Starch and sucrose metabolism - Niallia circulans
KEGG pathway bcir00500
Organism: Niallia circulans (Prokaryotes > Bacteria > Bacilli > Niallia)
The steps and any description are KEGG's general ones. This genome's genes are matched to them by orthology.
Class: Metabolism > Carbohydrate metabolism

## Glycogen biosynthesis, glucose-1P => glycogen/starch (module M00854, complete in this genome)
1) D-Glucose 1-phosphate => UDP-glucose. UTP + D-Glucose 1-phosphate <=> Diphosphate + UDP-glucose (R00289, EC 2.7.7.9). Catalysed by UTP--glucose-1-phosphate uridylyltransferase: galU (C2I06_14120), galU (C2I06_16460).
2) UDP-glucose => Amylose. Reaction R00292. No gene is listed for this step.
3) From the substrate of step 1: D-Glucose 1-phosphate => ADP-glucose. ATP + D-Glucose 1-phosphate <=> Diphosphate + ADP-glucose (R00948, EC 2.7.7.27). Catalysed by glucose-1-phosphate adenylyltransferase: C2I06_13885, C2I06_12045, C2I06_12050.
4) ADP-glucose => Amylose. ADP-glucose + Amylose <=> ADP + Amylose (R02421, EC 2.4.1.21). Catalysed by starch synthase: C2I06_12040.
5) Amylose <=> Starch (R02110, EC 2.4.1.18). Catalysed by 1,4-alpha-glucan branching enzyme: C2I06_12055; 1,4-alpha-glucan branching enzyme: C2I06_09765.

## Glycogen degradation, glycogen => glucose-6P (module M00855, partly present)
1) Starch => D-Glucose 1-phosphate. Starch + Orthophosphate <=> Amylose + D-Glucose 1-phosphate (R02111, EC 2.4.1.1). Catalysed by glycogen phosphorylase: C2I06_12035; pullulanase: pulA (C2I06_11815), C2I06_01135.
2) D-Glucose 1-phosphate <=> D-Glucose 6-phosphate (R08639, EC 5.4.2.2). Catalysed by phosphoglucomutase: C2I06_14175.

## Further reactions
D-Glucose 1-phosphate => CDP-glucose. CTP + D-Glucose 1-phosphate <=> Diphosphate + CDP-glucose (R00956, EC 2.7.7.33). Catalysed by glucose-1-phosphate cytidylyltransferase: C2I06_01060.
D-Glucose => D-Glucose 6-phosphate. ATP + D-Glucose <=> ADP + D-Glucose 6-phosphate (R00299, EC 2.7.1.2). Catalysed by glucokinase: C2I06_15745, C2I06_09715.
beta-D-Glucose 1-phosphate <=> D-Glucose 6-phosphate (R11310, EC 5.4.2.6). Catalysed by beta-phosphoglucomutase: pgmB (C2I06_22305), pgmB (C2I06_17440).
D-Glucose 6-phosphate <=> D-Fructose 6-phosphate (R00771, EC 5.3.1.9). Catalysed by glucose-6-phosphate isomerase: C2I06_12310.
alpha,alpha'-Trehalose 6-phosphate => D-Glucose + D-Glucose 6-phosphate. H2O + alpha,alpha'-Trehalose 6-phosphate <=> D-Glucose + D-Glucose 6-phosphate (R00837, EC 3.2.1.122, 3.2.1.93). Catalysed by trehalose-6-phosphate hydrolase: treC (C2I06_01050); maltose-6'-phosphate glucosidase: C2I06_20420, C2I06_14390.
alpha,alpha-Trehalose => alpha,alpha'-Trehalose 6-phosphate. alpha,alpha-Trehalose + Protein N(pi)-phospho-L-histidine <=> alpha,alpha'-Trehalose 6-phosphate + Protein histidine (R02780, EC 2.7.1.201). Catalysed by sugar PTS system EIIA component: C2I06_01055, C2I06_18455, C2I06_16295, C2I06_19625; trehalose PTS system EIIBC or EIIBCA component: C2I06_17470, C2I06_14735.
Cellobiose => D-Glucose. Cellobiose + H2O <=> 2 D-Glucose (R00306, EC 3.2.1.21). Catalysed by beta-glucosidase: C2I06_22550, C2I06_22555, C2I06_17850, C2I06_24145.
Cellobiose => 6-Phospho-beta-D-glucosyl-(1,4)-D-glucose. Protein N(pi)-phospho-L-histidine + Cellobiose <=> Protein histidine + 6-Phospho-beta-D-glucosyl-(1,4)-D-glucose (R11172, EC 2.7.1.205). Catalysed by cellobiose PTS system EIIA component: celC (C2I06_17955), C2I06_16315, C2I06_03960, celC (C2I06_17255), C2I06_17300, C2I06_15025, C2I06_23395; cellobiose PTS system EIIB component: C2I06_17965, C2I06_16310, C2I06_20445, C2I06_03965, C2I06_03970, C2I06_17265, C2I06_17305, C2I06_15030, celB (C2I06_23400); cellobiose PTS system EIIC component: celB (C2I06_17960), C2I06_16320, C2I06_20450, C2I06_03975, C2I06_17260, C2I06_17315, C2I06_15035, C2I06_23410.
6-Phospho-beta-D-glucosyl-(1,4)-D-glucose => D-Glucose 6-phosphate + D-Glucose. 6-Phospho-beta-D-glucosyl-(1,4)-D-glucose + H2O <=> D-Glucose + D-Glucose 6-phosphate (R00839, EC 3.2.1.86). Catalysed by 6-phospho-beta-glucosidase: C2I06_17205, C2I06_17250; 6-phospho-beta-glucosidase: C2I06_17950, C2I06_09170, C2I06_16425, C2I06_21560, C2I06_23735, C2I06_24100, C2I06_18450, C2I06_01460, C2I06_14475, C2I06_23415, C2I06_23665, C2I06_17310.
Cellodextrin => Cellobiose + D-Glucose. Cellodextrin + (n-2) H2O <=> (n-2) D-Glucose + Cellobiose (R02887, EC 3.2.1.21). Catalysed by beta-glucosidase: C2I06_22550, C2I06_22555, C2I06_17850, C2I06_24145.
Starch <=> Dextrin + Maltose (R02112, EC 3.2.1.1, 3.2.1.133). Catalysed by alpha-amylase: C2I06_06310, C2I06_14155; cyclomaltodextrinase / maltogenic alpha-amylase / neopullulanase: C2I06_00390, C2I06_17435.
Maltose => D-Glucose. Maltose + H2O <=> 2 D-Glucose (R00028, EC 3.2.1.20). Catalysed by alpha-glucosidase: C2I06_12960.
Maltose => D-Glucose + beta-D-Glucose 1-phosphate. Maltose + Orthophosphate <=> D-Glucose + beta-D-Glucose 1-phosphate (R01555, EC 2.4.1.8). Catalysed by maltose phosphorylase: C2I06_17445.
Maltose => Maltose 6'-phosphate. Protein N(pi)-phospho-L-histidine + Maltose <=> Protein histidine + Maltose 6'-phosphate (R04111, EC 2.7.1.208). Catalysed by alpha-glucoside PTS system EIICB component: C2I06_14395; sugar PTS system EIIA component: C2I06_01055, C2I06_18455, C2I06_16295, C2I06_19625; maltose/glucose PTS system EIICB component: C2I06_16285, C2I06_20425; maltose PTS system EIICB or EIICBA component: C2I06_15900.
Maltose 6'-phosphate => D-Glucose + D-Glucose 6-phosphate. H2O + Maltose 6'-phosphate <=> D-Glucose + D-Glucose 6-phosphate (R00838, EC 3.2.1.122). Catalysed by maltose-6'-phosphate glucosidase: C2I06_20420, C2I06_14390.
Maltose 6'-phosphate => Maltose. Maltose 6'-phosphate + H2O <=> Maltose + Orthophosphate (R10486, EC 3.1.3.90). Catalysed by maltose 6'-phosphate phosphatase: C2I06_15895.
Cyclomaltodextrin => Maltodextrin. Cyclomaltodextrin + H2O <=> Maltodextrin (R03122, EC 3.2.1.54). Catalysed by cyclomaltodextrinase / maltogenic alpha-amylase / neopullulanase: C2I06_00390, C2I06_17435.
Maltodextrin => Maltose. Maltodextrin + H2O <=> Maltose (R11262, EC 3.2.1.1, 3.2.1.133). Catalysed by alpha-amylase: C2I06_06310, C2I06_14155; cyclomaltodextrinase / maltogenic alpha-amylase / neopullulanase: C2I06_00390, C2I06_17435.
Sucrose => D-Glucose + D-Fructose. Sucrose + H2O <=> D-Fructose + D-Glucose (R00801, EC 3.2.1.20, 3.2.1.26). Catalysed by alpha-glucosidase: C2I06_12960; beta-fructofuranosidase: C2I06_21300, C2I06_06445.
D-Fructose => D-Fructose 6-phosphate. ATP + D-Fructose <=> ADP + D-Fructose 6-phosphate (R00760, EC 2.7.1.4). Catalysed by fructokinase: C2I06_20765, C2I06_12925, C2I06_01390.
Sucrose => Sucrose 6-phosphate. Sucrose + Protein N(pi)-phospho-L-histidine <=> Sucrose 6-phosphate + Protein histidine (R00811, EC 2.7.1.211). Catalysed by sucrose PTS system EIIBCA or EIIBC component: C2I06_06450.
Sucrose 6-phosphate => D-Fructose + D-Glucose 6-phosphate. Sucrose 6-phosphate + H2O <=> D-Fructose + D-Glucose 6-phosphate (R03921, EC 3.2.1.26). Catalysed by beta-fructofuranosidase: C2I06_21300, C2I06_06445.
Sucrose => Levan + D-Glucose. D-Glucose + Levan <=> Sucrose + Levan (R05140, EC 2.4.1.10). Catalysed by levansucrase: C2I06_01405.
Levan <=> Levanbiose (R11311, EC 3.2.1.65). Catalysed by levanase: C2I06_01400.
beta-D-Glucoside => D-Glucose. beta-D-Glucoside + H2O <=> D-Glucose + ROH (R03527, EC 3.2.1.21). Catalysed by beta-glucosidase: C2I06_22550, C2I06_22555, C2I06_17850, C2I06_24145.

## Modules complete in this genome
Glycogen biosynthesis, glucose-1P => glycogen/starch (M00854)
